MapMan bin: Coenzyme metabolism > molybdenum cofactor synthesis > molybdenum ion insertion > bifunctional molybdopterin adenylyltransferase and molybdenumtransferase (CNX1)
Species: Cyanidioschyzon merolae
Database: MapMan bin assignment (Mercator4 X4, Ensembl Plants 39)
Identifier: 7.1.3.1
Parent bin: Coenzyme metabolism > molybdenum cofactor synthesis > molybdenum ion insertion

Genes assigned to this bin (1):
- CYME_CMB143C (probable molybdenum cofactor biosynthesis protein Cnx1)
